Coenzyme A biosynthesis in Tritonibacter horizontis

Class: Cofactor biosynthesis. Proteins placed by automatic annotation (unreviewed entries).

Sub-pathway: CoA from (R)-pantothenate
Step 1 of 5: pantothenate kinase (EC 2.7.1.33). Genes: coaX (TRIHO_13380, A0A132C014)
  (R)-pantothenate + ATP = (R)-4'-phosphopantothenate + ADP + H(+) [RHEA:16373]
Step 3 of 5: phosphopantothenoylcysteine decarboxylase (EC 4.1.1.36); phosphopantothenate--cysteine ligase (CTP) (EC 6.3.2.5). Genes: coaBC (TRIHO_45240, A0A132BQH2)
  N-[(R)-4-phosphopantothenoyl]-L-cysteine + H(+) = (R)-4'-phosphopantetheine + CO2 [RHEA:16793]
  (R)-4'-phosphopantothenate + L-cysteine + CTP = N-[(R)-4-phosphopantothenoyl]-L-cysteine + CMP + diphosphate + H(+) [RHEA:19397]
Step 4 of 5: pantetheine-phosphate adenylyltransferase (EC 2.7.7.3). Genes: coaD (TRIHO_42310, A0A132BR51)
  (R)-4'-phosphopantetheine + ATP + H(+) = 3'-dephospho-CoA + diphosphate [RHEA:19801]
Step 5 of 5: dephospho-CoA kinase (EC 2.7.1.24). Genes: coaE (TRIHO_01460, A0A132C3K9)
  3'-dephospho-CoA + ATP = ADP + CoA + H(+) [RHEA:18245]
